# Exopolysaccharide biosynthesis - Vigna unguiculata (cowpea)
KEGG pathway vun00543
Organism: Vigna unguiculata (cowpea) (Eukaryotes > Plants > Eudicots > Pea family)
Derived from the reference map by orthology, which does not show that the pathway is active here.
Class: Metabolism > Glycan biosynthesis and metabolism

Genes
* SERAT1;1 (114167618): serine acetyltransferase 5 [K00640; EC 2.3.1.30]
* 114172263: serine acetyltransferase 2-like [K00640; EC 2.3.1.30]
* 114175767: serine acetyltransferase 4-like [K00640; EC 2.3.1.30]
* 114188732: serine acetyltransferase 1, chloroplastic-like [K00640; EC 2.3.1.30]
* 114193175: serine acetyltransferase 1, chloroplastic-like [K00640; EC 2.3.1.30]
